A KEGG organism pathway
Organism: Pseudomonas rhodesiae (Prokaryotes > Bacteria > other Gammaproteobacteria > Pseudomonas)
Derived from the reference map by orthology, which does not show that the pathway is active here.

[Reaction sequence 1]
(1) L-Leucine <=> 4-Methyl-2-oxopentanoate. L-Leucine + 2-Oxoglutarate <=> 4-Methyl-2-oxopentanoate + L-Glutamate (R01090, EC 2.6.1.42). Catalysed by branched-chain amino acid aminotransferase: HRH33_17535.
(2) 4-Methyl-2-oxopentanoate + Enzyme N6-(lipoyl)lysine => [Dihydrolipoyllysine-residue (2-methylpropanoyl)transferase] S-(3-methylbutanoyl)dihydrolipoyllysine. 4-Methyl-2-oxopentanoate + Thiamin diphosphate <=> 3-Methyl-1-hydroxybutyl-ThPP + CO2 (R07601, EC 1.2.4.4). Catalysed by 2-oxoisovalerate dehydrogenase E1 component subunit alpha: HRH33_17515; 2-oxoisovalerate dehydrogenase E1 component subunit beta: HRH33_17520. Then: 3-Methyl-1-hydroxybutyl-ThPP + Enzyme N6-(lipoyl)lysine <=> [Dihydrolipoyllysine-residue (2-methylpropanoyl)transferase] S-(3-methylbutanoyl)dihydrolipoyllysine + Thiamin diphosphate (R07602, EC 1.2.4.4). Catalysed by 2-oxoisovalerate dehydrogenase E1 component subunit alpha: HRH33_17515; 2-oxoisovalerate dehydrogenase E1 component subunit beta: HRH33_17520.
(3) [Dihydrolipoyllysine-residue (2-methylpropanoyl)transferase] S-(3-methylbutanoyl)dihydrolipoyllysine => 3-Methylbutanoyl-CoA + Enzyme N6-(dihydrolipoyl)lysine. 3-Methylbutanoyl-CoA + Enzyme N6-(dihydrolipoyl)lysine <=> CoA + [Dihydrolipoyllysine-residue (2-methylpropanoyl)transferase] S-(3-methylbutanoyl)dihydrolipoyllysine (R04097, EC 2.3.1.168). Catalysed by 2-oxoisovalerate dehydrogenase E2 component (dihydrolipoyl transacylase): HRH33_17525.
(4) Enzyme N6-(dihydrolipoyl)lysine => Enzyme N6-(lipoyl)lysine. Enzyme N6-(dihydrolipoyl)lysine + NAD+ <=> Enzyme N6-(lipoyl)lysine + NADH + H+ (R07618, EC 1.8.1.4). Catalysed by dihydrolipoyl dehydrogenase: lpdA (HRH33_09890), lpdA (HRH33_17530).
(5) From the product of step 3: 3-Methylbutanoyl-CoA => 3-Methylcrotonyl-CoA. 3-Methylbutanoyl-CoA + FAD <=> 3-Methylcrotonyl-CoA + FADH2 (R04095, EC 1.3.8.4, 1.3.8.7). Catalysed by acyl-CoA dehydrogenase: HRH33_17045, HRH33_17860, HRH33_19915; isovaleryl-CoA dehydrogenase: HRH33_17075.
(6) 3-Methylcrotonyl-CoA => 3-Methylglutaconyl-CoA. ATP + 3-Methylcrotonyl-CoA + HCO3- <=> ADP + Orthophosphate + 3-Methylglutaconyl-CoA (R04138, EC 6.4.1.4). Catalysed by 3-methylcrotonyl-CoA carboxylase alpha subunit: HRH33_17090; 3-methylcrotonyl-CoA carboxylase beta subunit: HRH33_17080.
(7) 3-Methylglutaconyl-CoA <=> (S)-3-Hydroxy-3-methylglutaryl-CoA. (S)-3-Hydroxy-3-methylglutaryl-CoA <=> 3-Methylglutaconyl-CoA + H2O (R02085, EC 4.2.1.18). Catalysed by methylglutaconyl-CoA hydratase: HRH33_17085.
(8) (S)-3-Hydroxy-3-methylglutaryl-CoA => Acetoacetate. (S)-3-Hydroxy-3-methylglutaryl-CoA <=> Acetyl-CoA + Acetoacetate (R01360, EC 4.1.3.4). Catalysed by hydroxymethylglutaryl-CoA lyase: HRH33_07845, HRH33_17060.

[Further reactions]
- (S)-Methylmalonyl-CoA <=> (R)-Methylmalonyl-CoA. (R)-Methylmalonyl-CoA <=> (S)-Methylmalonyl-CoA (R02765, EC 5.1.99.1). Catalysed by methylmalonyl-CoA/ethylmalonyl-CoA epimerase: HRH33_18405.
- L-Leucine <=> 4-Methyl-2-oxopentanoate. L-Leucine + H2O + NAD+ <=> 4-Methyl-2-oxopentanoate + Ammonia + NADH + H+ (R01088, EC 1.4.1.9). Catalysed by leucine dehydrogenase: HRH33_05995.
- 3-Methyl-2-oxobutanoic acid + Thiamin diphosphate => 2-Methyl-1-hydroxypropyl-ThPP. 3-Methyl-2-oxobutanoic acid + Thiamin diphosphate <=> 2-Methyl-1-hydroxypropyl-ThPP + CO2 (R07599, EC 1.2.4.4). Catalysed by 2-oxoisovalerate dehydrogenase E1 component subunit alpha: HRH33_17515; 2-oxoisovalerate dehydrogenase E1 component subunit beta: HRH33_17520.
- 2-Methyl-1-hydroxypropyl-ThPP + Enzyme N6-(lipoyl)lysine <=> [Dihydrolipoyllysine-residue (2-methylpropanoyl)transferase] S-(2-methylpropanoyl)dihydrolipoyllysine + Thiamin diphosphate (R07600, EC 1.2.4.4). Catalysed by 2-oxoisovalerate dehydrogenase E1 component subunit alpha: HRH33_17515; 2-oxoisovalerate dehydrogenase E1 component subunit beta: HRH33_17520.
- (S)-3-Methyl-2-oxopentanoic acid + Thiamin diphosphate => 2-Methyl-1-hydroxybutyl-ThPP. (S)-3-Methyl-2-oxopentanoic acid + Thiamin diphosphate <=> 2-Methyl-1-hydroxybutyl-ThPP + CO2 (R07603, EC 1.2.4.4). Catalysed by 2-oxoisovalerate dehydrogenase E1 component subunit alpha: HRH33_17515; 2-oxoisovalerate dehydrogenase E1 component subunit beta: HRH33_17520.
- Enzyme N6-(lipoyl)lysine + 2-Methyl-1-hydroxybutyl-ThPP => [Dihydrolipoyllysine-residue (2-methylpropanoyl)transferase] S-(2-methylbutanoyl)dihydrolipoyllysine + Thiamin diphosphate. 2-Methyl-1-hydroxybutyl-ThPP + Enzyme N6-(lipoyl)lysine <=> [Dihydrolipoyllysine-residue (2-methylpropanoyl)transferase] S-(2-methylbutanoyl)dihydrolipoyllysine + Thiamin diphosphate (R07604, EC 1.2.4.4). Catalysed by 2-oxoisovalerate dehydrogenase E1 component subunit alpha: HRH33_17515; 2-oxoisovalerate dehydrogenase E1 component subunit beta: HRH33_17520.
- [Dihydrolipoyllysine-residue (2-methylpropanoyl)transferase] S-(2-methylbutanoyl)dihydrolipoyllysine => (S)-2-Methylbutanoyl-CoA + Enzyme N6-(dihydrolipoyl)lysine. (S)-2-Methylbutanoyl-CoA + Enzyme N6-(dihydrolipoyl)lysine <=> CoA + [Dihydrolipoyllysine-residue (2-methylpropanoyl)transferase] S-(2-methylbutanoyl)dihydrolipoyllysine (R03174, EC 2.3.1.168). Catalysed by 2-oxoisovalerate dehydrogenase E2 component (dihydrolipoyl transacylase): HRH33_17525.
- (S)-2-Methylbutanoyl-CoA => 2-Methylbut-2-enoyl-CoA. (S)-2-Methylbutanoyl-CoA + Acceptor <=> 2-Methylbut-2-enoyl-CoA + Reduced acceptor (R03172, EC 1.3.8.1, 1.3.8.7). Catalysed by butyryl-CoA dehydrogenase: HRH33_14060; acyl-CoA dehydrogenase: HRH33_17045, HRH33_17860, HRH33_19915.
- 2-Methylbut-2-enoyl-CoA => (2S,3S)-3-Hydroxy-2-methylbutanoyl-CoA. (2S,3S)-3-Hydroxy-2-methylbutanoyl-CoA <=> 2-Methylbut-2-enoyl-CoA + H2O (R04204, EC 4.2.1.17). Catalysed by enoyl-CoA hydratase: HRH33_14055; 3-hydroxyacyl-CoA dehydrogenase / enoyl-CoA hydratase / 3-hydroxybutyryl-CoA epimerase: HRH33_20325; 3-hydroxyacyl-CoA dehydrogenase / enoyl-CoA hydratase / 3-hydroxybutyryl-CoA epimerase / enoyl-CoA isomerase: fadB (HRH33_08420).
- (2S,3S)-3-Hydroxy-2-methylbutanoyl-CoA <=> 2-Methylacetoacetyl-CoA. (2S,3S)-3-Hydroxy-2-methylbutanoyl-CoA + NAD+ <=> 2-Methylacetoacetyl-CoA + NADH + H+ (R04203, EC 1.1.1.35). Catalysed by 3-hydroxyacyl-CoA dehydrogenase / enoyl-CoA hydratase / 3-hydroxybutyryl-CoA epimerase: HRH33_20325; 3-hydroxyacyl-CoA dehydrogenase / enoyl-CoA hydratase / 3-hydroxybutyryl-CoA epimerase / enoyl-CoA isomerase: fadB.
- 2-Methylacetoacetyl-CoA => Propanoyl-CoA + Acetyl-CoA. Propanoyl-CoA + Acetyl-CoA <=> CoA + 2-Methylacetoacetyl-CoA (R00927, EC 2.3.1.16). Catalysed by acetyl-CoA acyltransferase: fadA (HRH33_08425), HRH33_18680.
- Acetyl-CoA <=> Acetoacetyl-CoA. 2 Acetyl-CoA <=> CoA + Acetoacetyl-CoA (R00238, EC 2.3.1.16, 2.3.1.9). Catalysed by acetyl-CoA C-acetyltransferase: HRH33_04125, HRH33_10860, HRH33_14065, HRH33_15305, HRH33_20330; acetyl-CoA acyltransferase: fadA, HRH33_18680.
- [Dihydrolipoyllysine-residue (2-methylpropanoyl)transferase] S-(2-methylpropanoyl)dihydrolipoyllysine => 2-Methylpropanoyl-CoA + Enzyme N6-(dihydrolipoyl)lysine. 2-Methylpropanoyl-CoA + Enzyme N6-(dihydrolipoyl)lysine <=> CoA + [Dihydrolipoyllysine-residue (2-methylpropanoyl)transferase] S-(2-methylpropanoyl)dihydrolipoyllysine (R02662, EC 2.3.1.168). Catalysed by 2-oxoisovalerate dehydrogenase E2 component (dihydrolipoyl transacylase): HRH33_17525.
- 2-Methylpropanoyl-CoA => 2-Methylprop-2-enoyl-CoA. 2-Methylpropanoyl-CoA + Acceptor <=> 2-Methylprop-2-enoyl-CoA + Reduced acceptor (R02661, EC 1.3.8.1, 1.3.8.7). Catalysed by butyryl-CoA dehydrogenase: HRH33_14060; acyl-CoA dehydrogenase: HRH33_17045, HRH33_17860, HRH33_19915.
- 2-Methylprop-2-enoyl-CoA => (S)-3-Hydroxyisobutyryl-CoA. 2-Methylprop-2-enoyl-CoA + H2O <=> (S)-3-Hydroxyisobutyryl-CoA (R04224, EC 4.2.1.17). Catalysed by enoyl-CoA hydratase: HRH33_14055; 3-hydroxyacyl-CoA dehydrogenase / enoyl-CoA hydratase / 3-hydroxybutyryl-CoA epimerase: HRH33_20325; 3-hydroxyacyl-CoA dehydrogenase / enoyl-CoA hydratase / 3-hydroxybutyryl-CoA epimerase / enoyl-CoA isomerase: fadB.
- (S)-3-Hydroxyisobutyrate <=> (S)-Methylmalonate semialdehyde. (S)-3-Hydroxyisobutyrate + NAD+ <=> (S)-Methylmalonate semialdehyde + NADH + H+ (R05066, EC 1.1.1.31). Catalysed by 3-hydroxyisobutyrate dehydrogenase: mmsB (HRH33_22665).
- 3-Methylcrotonyl-CoA <=> 3-Hydroxyisovaleryl-CoA. 3-Hydroxyisovaleryl-CoA <=> 3-Methylcrotonyl-CoA + H2O (R04137, EC 4.2.1.17). Catalysed by enoyl-CoA hydratase: HRH33_14055; 3-hydroxyacyl-CoA dehydrogenase / enoyl-CoA hydratase / 3-hydroxybutyryl-CoA epimerase: HRH33_20325; 3-hydroxyacyl-CoA dehydrogenase / enoyl-CoA hydratase / 3-hydroxybutyryl-CoA epimerase / enoyl-CoA isomerase: fadB.
- Acetoacetate <=> Acetoacetyl-CoA. Succinyl-CoA + Acetoacetate <=> Succinate + Acetoacetyl-CoA (R00410, EC 2.8.3.5). Catalysed by 3-oxoacid CoA-transferase subunit A: HRH33_10870; 3-oxoacid CoA-transferase subunit B: HRH33_10865.
- Acetoacetate => Acetoacetyl-CoA. ATP + Acetoacetate + CoA <=> AMP + Diphosphate + Acetoacetyl-CoA (R01357, EC 6.2.1.16). Catalysed by acetoacetyl-CoA synthetase: HRH33_15510.
- L-Valine <=> 3-Methyl-2-oxobutanoic acid. L-Valine + 2-Oxoglutarate <=> 3-Methyl-2-oxobutanoic acid + L-Glutamate (R01214, EC 2.6.1.42). Catalysed by branched-chain amino acid aminotransferase: HRH33_17535.
- L-Valine <=> 3-Methyl-2-oxobutanoic acid. L-Valine + H2O + NAD+ <=> 3-Methyl-2-oxobutanoic acid + Ammonia + NADH + H+ (R01434, EC 1.4.1.9). Catalysed by leucine dehydrogenase: HRH33_05995.
- 2-Methyl-3-oxopropanoate => Propanoyl-CoA. 2-Methyl-3-oxopropanoate + CoA + NAD+ <=> Propanoyl-CoA + CO2 + NADH + H+ (R00922, EC 1.2.1.27). Catalysed by malonate-semialdehyde dehydrogenase (acetylating) / methylmalonate-semialdehyde dehydrogenase: HRH33_04235, HRH33_11195, HRH33_22670.
- L-Isoleucine <=> (S)-3-Methyl-2-oxopentanoic acid. L-Isoleucine + 2-Oxoglutarate <=> (S)-3-Methyl-2-oxopentanoic acid + L-Glutamate (R02199, EC 2.6.1.42). Catalysed by branched-chain amino acid aminotransferase: HRH33_17535.
- L-3-Aminoisobutanoate <=> (S)-Methylmalonate semialdehyde. L-Alanine + (S)-Methylmalonate semialdehyde <=> Pyruvate + L-3-Aminoisobutanoate (R04187, EC 2.6.1.18). Catalysed by beta-alanine--pyruvate transaminase: HRH33_04230.
- L-3-Aminoisobutanoate <=> (S)-Methylmalonate semialdehyde. L-3-Aminoisobutanoate + 2-Oxoglutarate <=> (S)-Methylmalonate semialdehyde + L-Glutamate (R04188, EC 2.6.1.22). Catalysed by 4-aminobutyrate aminotransferase / (S)-3-amino-2-methylpropionate transaminase / 5-aminovalerate transaminase: HRH33_06490.

The pathway described above: Valine, leucine and isoleucine degradation - Pseudomonas rhodesiae
KEGG pathway prx00280
Class: Metabolism > Amino acid metabolism

[Modules complete in this genome]
- Leucine degradation, leucine => acetoacetate + acetyl-CoA (M00036)
